LOC103847164 targets
Brassica rapa, PlantRegMap

Genes with the motif in their promoter (759):
LOC103865885 LOC103870115 LOC103849524 LOC103874071 LOC103842140 LOC103835533 LOC103872114 LOC103858371 LOC103850852 LOC103843699 LOC103865042 LOC103847163 LOC103841705 LOC103841421 LOC103834211 LOC103839492 LOC103843741 LOC103827847 LOC103873821 LOC103854783 LOC103834567 LOC103860206 LOC103864207 LOC103854432 LOC103837285
LOC103866240 LOC103847913 LOC103835103 TRNAR-UCU LOC103838650 LOC103833012 LOC103849214 LOC103867599 LOC103843913 LOC103841201 LOC103868339 LOC103858031 LOC103870207 LOC103827580 LOC103863902 LOC103834501 LOC103863434 LOC103839555 LOC103852129 LOC103839284 LOC103843791 LOC103830896 LOC103840902 LOC103858578 LOC103867058
MIR5720 LOC103856701 LOC103846735 LOC103871893 LOC103871601 LOC103837212 LOC103846376 LOC103872940 LOC103828320 LOC103854392 TRNAY-GUA LOC103853670 LOC103841288 LOC103837695 LOC103858384 LOC103872907 LOC103838988 LOC103850404 LOC103846707 LOC103868395 LOC103840431 LOC103832769 TRNAN-GUU LOC103853207 LOC103834597
LOC103855693 LOC103868198 LOC103861932 LOC103830024 LOC103839063 LOC103849551 LOC103852569 LOC103845567 LOC103851438 LOC103858790 LOC103836645 LOC103850768 LOC103850199 LOC103844634 LOC103858984 LOC103872220 LOC103861816 LOC103833828 LOC103830217 LOC103870064 LOC103850667 LOC103862483 LOC103844386 LOC103849153 LOC103846288
LOC103839618 LOC103842027 LOC103840073 LOC103842686 LOC103842326 LOC103847769 LOC103873861 LOC103849967 LOC103868562 LOC103839188 LOC103874200 LOC103843375 LOC103834776 LOC103827534 LOC103862295 LOC103837190 LOC103858708 LOC103850357 LOC103852137 LOC103862248 LOC103833693 LOC103867359 LOC103837409 LOC103829262 LOC103836715
LOC103847998 LOC103843245 LOC103874280 LOC103868833 LOC103827665 LOC103859790 LOC103867695 LOC103857636 LOC103841337 LOC103836003 LOC103850128 LOC103874147 LOC103849475 LOC103857911 LOC103845260 LOC103844244 LOC103854326 LOC103854861 LOC103849439 LOC103834152 LOC103841081 LOC103847684 LOC103834898 LOC103854688 LOC103839677
LOC103842561 LOC103855538 LOC103860020 LOC103863313 LOC103848567 LOC103869864 LOC103864028 LOC103836333 LOC103859575 LOC103868779 LOC103853227 LOC103864521 LOC103840665 LOC103840759 LOC103845258 LOC103846847 LOC103828115 LOC103871564 LOC103850004 LOC103871992 LOC103863305 LOC103838135 LOC103868496 LOC103863626 LOC103844813
LOC103861799 LOC103872219 LOC103843569 LOC103841996 LOC103836649 LOC103855729 LOC103834938 LOC103872020 LOC103864071 LOC103866962 LOC103835046 LOC103869109 LOC103836979 LOC103836181 LOC103848027 LOC103874540 LOC103832408 LOC103834022 LOC103865327 LOC103847223 LOC103851248 LOC103869900 LOC103867516 LOC103840794 LOC103852005
LOC103866595 LOC103865212 LOC103852182 LOC103851899 LOC103859629 LOC103836981 LOC103835848 LOC103869213 LOC103835623 LOC103845037 LOC103839111 LOC103830650 LOC103850311 LOC103866937 LOC103869966 LOC103851565 LOC103872987 LOC103840613 LOC103839810 LOC103858063 LOC103866884 LOC103838830 LOC103865929 LOC103863977 LOC103868954
LOC103832989 LOC103853592 LOC103872120 LOC103837386 LOC103865941 LOC103873158 LOC103852869 LOC103834635 LOC103868908 LOC103848913 LOC103863682 LOC103863666 LOC103857073 LOC103851214 LOC103846328 LOC103852079 LOC103858320 LOC103849351 LOC103862145 LOC103861031 LOC103845262 LOC103874970 LOC103874124 LOC103857820 LOC103827660
LOC103829938 LOC103841271 LOC103851329 LOC103864604 LOC103855175 LOC103841630 LOC103867881 LOC103867494 LOC103865246 LOC103836868 LOC103873352 LOC103874539 LOC103843979 TRNAR-ACG LOC103852124 LOC103860855 LOC103864887 LOC103836851 LOC103833041 LOC103853234 LOC103850412 LOC103874193 LOC103864945 LOC103840041 LOC103859722
LOC103844909 LOC103873128 LOC103831643 LOC103866844 LOC103844910 LOC103847175 LOC103870926 LOC103865873 LOC103832445 LOC103830245 LOC103856423 LOC103853423 LOC103847473 LOC103854187 LOC103854713 LOC103836290 LOC103833968 LOC103875281 LOC103840836 LOC103846584 LOC103855472 LOC103867918 LOC103861777 LOC103873593 LOC103867504
LOC103875285 LOC103844620 LOC103847731 LOC103863208 LOC103835599 LOC103870681 LOC103862173 LOC103840745 LOC103851870 LOC103846238 LOC103874281 LOC103847899 LOC103866245 LOC103849169 LOC103856956 LOC103862845 LOC103834070 LOC103845668 LOC103869659 LOC103845618 LOC103848594 LOC103871607 LOC103857634 LOC103868756 LOC103829700
LOC103861936 LOC103861245 LOC103829505 LOC103852681 LOC103870670 LOC103857862 TRNAF-GAA LOC103867476 LOC103866786 LOC103863958 LOC103835503 LOC103853139 LOC103863093 LOC103865428 LOC103872744 LOC103867788 LOC103847515 LOC103868207 LOC103864824 LOC103845537 LOC103846734 LOC103829959 LOC103862060 LOC103846520 LOC103873701
LOC103859379 LOC103870533 LOC103846718 LOC103847165 LOC103841989 LOC103854781 LOC103871169 LOC103838086 LOC103835991 LOC103871005 LOC103873759 LOC103838370 LOC103852955 LOC103848405 LOC103830813 LOC103842644 LOC103851510 LOC103859017 LOC103868168 LOC103836747 LOC103867624 LOC103836959 LOC103852540 LOC103857679 LOC103873141
LOC103866218 LOC103860283 LOC103860098 LOC103855390 LOC103874437 LOC103867571 LOC103843479 LOC103829781 LOC103849868 LOC103855102 LOC103853775 LOC103841792 LOC103846701 LOC103860577 LOC103852729 LOC103837511 LOC103853399 LOC103874406 LOC103843522 LOC103869512 LOC103872319 LOC103837351 LOC103831968 LOC103838963 LOC103861678
LOC103848172 LOC103850403 LOC103875413 LOC103873859 LOC103858828 LOC103874670 LOC103871989 LOC103866106 LOC103868834 LOC103854898 LOC103862762 LOC103870535 LOC103860995 LOC103840114 LOC103868044 LOC103827749 LOC103865507 LOC103874153 LOC103829439 LOC103829507 LOC103851474 LOC103829128 LOC103828356 LOC103842245 LOC103852223
LOC103833653 LOC103874673 LOC103872121 LOC103871364 LOC103865493 LOC103834059 LOC103851929 LOC103830600 LOC103831498 LOC103863449 LOC103845812 LOC103858161 TRNAH-GUG LOC103860349 LOC103866561 LOC103850026 LOC103845592 LOC103859561 LOC103869202 LOC103844568 LOC103861246 LOC103872906 LOC103834201 LOC103873667 LOC103847988
LOC103837567 LOC103863920 LOC103852750 LOC103852305 LOC103850111 LOC103849092 TRNAR-CCG LOC103872115 LOC103854210 LOC103831977 LOC103874094 LOC103849667 LOC103857399 LOC103851372 LOC103865733 LOC103862932 LOC103874849 LOC103839825 LOC103868435 LOC103849226 LOC103866547 LOC103869626 LOC103839764 LOC103841054 LOC103872680
LOC103870069 LOC103840706 LOC103861730 LOC103846013 LOC103839669 LOC103873741 LOC103857398 LOC103854309 LOC103868380 LOC103834606 LOC103845493 LOC103849210 LOC103846401 LOC103859751 LOC103841105 LOC103875146 LOC103858793 LOC103833583 LOC103832358 LOC103860437 LOC103862606 LOC103838783 LOC103873420 LOC103857608 LOC103868857
LOC103840758 LOC103851102 LOC103870879 LOC103858614 LOC103837918 LOC103844493 LOC103867512 LOC103870147 LOC103841525 LOC103861804 LOC103829244 LOC103863815 LOC103844798 LOC103871736 LOC103836231 LOC103851410 LOC103837509 LOC103861504 LOC103874496 LOC103831784 LOC103844223 LOC103862547 LOC103864898 LOC103873946 LOC103838564
LOC103830662 LOC103871280 LOC103861997 LOC103864560 LOC103836037 LOC103849696 LOC103847991 LOC103837072 LOC103829589 LOC103840846 LOC103844915 LOC103836289 LOC103832249 LOC103846876 LOC103867764 LOC103849151 LOC103835299 LOC103829081 LOC103855743 LOC103838095 LOC103856283 LOC103866701 LOC103845227 LOC103828027 LOC103831868
LOC103828714 LOC103869165 LOC103834099 LOC103839206 LOC103846291 LOC103872774 LOC103843213 LOC103859723 LOC103873222 LOC103828558 LOC103863300 LOC103851195 LOC103867991 LOC103870985 LOC103870984 LOC103843914 TRNAK-UUU LOC103851555 LOC103869244 LOC103873578 LOC103844952 LOC103843391 LOC103838851 LOC103841153 LOC103853149
LOC103837029 LOC103837063 LOC103827990 LOC103865292 LOC103844628 LOC103854408 LOC103856218 LOC103854798 LOC103866035 LOC103839845 LOC103834068 LOC103875150 LOC103843142 LOC103836157 LOC103837903 LOC103868245 LOC103861744 LOC103831464 LOC103854751 LOC103846327 LOC103828416 LOC103862002 LOC103861000 LOC103840837 LOC103840120
LOC103837770 LOC103873391 LOC103873740 LOC103829704 LOC103837763 LOC103872826 LOC103871288 LOC103834098 LOC103872165 LOC103862250 MIR5725 LOC103831561 LOC103845818 LOC103841151 LOC103856955 LOC103874665 LOC103864973 LOC103835837 LOC103827635 LOC103853235 LOC103863079 LOC103829375 LOC103847652 LOC103839787 LOC103840956
LOC103864493 LOC103842984 LOC103838926 LOC103875188 LOC103866036 LOC103828547 LOC103833017 LOC103852050 LOC103873272 LOC103832169 LOC103869624 LOC103839466 LOC103837884 LOC103843420 LOC103862503 LOC103854302 LOC103835970 LOC103836233 LOC103863495 LOC103875025 LOC103836667 LOC103841555 LOC103848593 LOC103849673 LOC103834018
LOC103873223 LOC103842990 LOC103852437 LOC103874996 LOC103843595 LOC103834065 LOC103855224 LOC103858803 LOC103856552 LOC103829252 LOC103865299 LOC103857362 LOC103856219 LOC103865154 LOC103828817 LOC103833813 LOC103868374 LOC103828066 LOC103836187 LOC103834999 LOC103842685 LOC103829210 LOC103858983 LOC103842381 LOC103849660
LOC103827610 LOC103828415 LOC103851031 LOC103840447 LOC103869985 LOC103855587 LOC103830439 LOC103863816 LOC103832651 LOC103862029 LOC103861273 LOC103863493 LOC103852482 LOC103851491 LOC103841080 LOC103838234 LOC103842490 LOC103849171 LOC103868474 LOC103830034 LOC103865432 LOC103858746 LOC103864574 LOC103830464 LOC103849311
LOC103829317 LOC103865928 LOC103872042 LOC103869214 LOC103845817 LOC103858845 LOC103835390 LOC103861525 LOC103866238 LOC103841396 LOC103836036 LOC103864903 LOC103870218 LOC103840068 LOC103830765 LOC103865117 LOC103833233 LOC103871892 LOC103862267 LOC103857635 LOC103860994 LOC103874969 LOC103834560 LOC103871331 LOC103861625
LOC103838990 LOC103836079 LOC103843252 LOC103838554 LOC103859569 LOC103851546 LOC103859142 LOC103858288 LOC103839291 LOC103850658 LOC103861662 LOC103866899 LOC103855405 LOC103851237 LOC103834923 LOC103865716 LOC103872119 LOC103828518 LOC103833745 LOC103859426 LOC103859254 LOC103853587 LOC103855594 LOC103870256 LOC103866534
LOC103870252 LOC103848114 LOC103871277 LOC103830597 LOC103835104 LOC103863140 LOC103846844 LOC103839491 LOC103869934
